Galactose metabolism in Cohnella massiliensis
Subsystem of 1816691.3 (emmamglass/ProbioticsAndWomensHealth), a genome-scale metabolic model of Cohnella massiliensis. It holds 22 reactions and 39 genes.
The model file names no subsystems; reactions are grouped by the subsystem or pathway that their identifiers have in BiGG, VMH, KEGG or MetaCyc, so a group may be only a fragment of its pathway.
Identifiers like pms:KNP414_06207 are KEGG genes, often of other species, which seem to stand in for this genome's matching genes.

reaction | equation | compartment | EC | gene rule | PMID
Lactose galactohydrolase | beta-Lactose + H2O ⇌ beta D-Galactose + ALPHA-D-GLUCOSE | cytosol | 3.2.1.108 | pms:KNP414_06207 or soi:I872_08150 or kpnk:BN49_2708 or lrs:PX52LOC_03356 or pmw:B2K_21680 or alus:STSP2_02529 or fgg:FSB75_17425 or ttj:TTHB032 or cohn:KCTCHS21_24250 | -
Sucrose Alpha-Glucohydrolase | Sucrose + H2O ⇌ D-Fructose + ALPHA-D-GLUCOSE | cytosol | 3.2.1.10, 3.2.1.20, 3.2.1.26 | hba:Hbal_2466 or bfb:VU15_05805 or afl:Aflv_2767 or vsh:BSZ05_18080 or pbj:VN24_17010 or psab:PSAB_09035 or gwc:GWCH70_0704 or dco:SAMEA4475696_1400 or lan:Lacal_0669 or kpj:N559_3834 or pbj:VN24_17015 or bkw:BkAM31D_09570 or bmet:BMMGA3_04350 | -
Stachyose Fructohydrolase | H2O + Stachyose ⇌ D-Fructose + Manninotriose | cytosol | 3.2.1.26 | vsh:BSZ05_18080 or pbj:VN24_17010 or kpj:N559_3834 or bkw:BkAM31D_09570 | -
Raffinose Fructohydrolase | H2O + Melitose ⇌ D-Fructose + Melibiose | cytosol | 3.2.1.26 | vsh:BSZ05_18080 or pbj:VN24_17010 or kpj:N559_3834 or bkw:BkAM31D_09570 | -
Melibiose Galactohydrolase | Melibiose + H2O ⇌ alpha-D-Galactose + ALPHA-D-GLUCOSE | cytosol | 3.2.1.22 | pib:BBD41_07995 or pod:PODO_09090 or ppsc:EHS13_09195 or cai:Caci_5007 or talb:FTW19_08060 or meku:HUW50_14795 | -
R06070 | Melitose + H2O ⇌ Sucrose + alpha-D-Galactose | cytosol | 3.2.1.-, 3.2.1.22 | pib:BBD41_07995 or pod:PODO_09090 or ppsc:EHS13_09195 or cai:Caci_5007 or talb:FTW19_08060 or meku:HUW50_14795 | -
R03634 | Stachyose + H2O ⇌ Melitose + alpha-D-Galactose | cytosol | 3.2.1.22 | pib:BBD41_07995 or pod:PODO_09090 or ppsc:EHS13_09195 or cai:Caci_5007 or talb:FTW19_08060 or meku:HUW50_14795 | -
Manninotriose Galactohydrolase | Manninotriose + H2O ⇌ Galactose + Melibiose | cytosol | 3.2.1.22 | pib:BBD41_07995 or pod:PODO_09090 or ppsc:EHS13_09195 or cai:Caci_5007 or talb:FTW19_08060 or meku:HUW50_14795 | -
Galactosylglycerol Galactohydrolase | Galactosylglycerol + H2O ⇌ Glycerol + Galactose | cytosol | 3.2.1.22 | pib:BBD41_07995 or pod:PODO_09090 or ppsc:EHS13_09195 or cai:Caci_5007 or talb:FTW19_08060 or meku:HUW50_14795 | -
Melibiitol Galactohydrolase | Melibiitol + H2O ⇌ Sorbitol + Galactose | cytosol | 3.2.1.22 | pib:BBD41_07995 or pod:PODO_09090 or ppsc:EHS13_09195 or cai:Caci_5007 or talb:FTW19_08060 or meku:HUW50_14795 | -
Epimelibiose Galactohydrolase | Epimelibiose + H2O ⇌ D-Mannose + Galactose | cytosol | 3.2.1.22 | pib:BBD41_07995 or pod:PODO_09090 or ppsc:EHS13_09195 or cai:Caci_5007 or talb:FTW19_08060 or meku:HUW50_14795 | -
3-O-Alpha-D-Galactosyl-1D-Myo-Inositol Galactohydrolase | Galactinol + H2O ⇌ L-Inositol + Galactose | cytosol | 3.2.1.22 | pib:BBD41_07995 or pod:PODO_09090 or ppsc:EHS13_09195 or cai:Caci_5007 or talb:FTW19_08060 or meku:HUW50_14795 | -
ATP:D-galactose 1-phosphotransferase | ATP + Galactose ⇌ ADP + H+ + D-Galactose 1-phosphate | cytosol | 2.7.1.6 | coh:EAV92_00715 | -
UDPglucose:alpha-D-galactose-1-phosphate uridylyltransferase | D-Galactose 1-phosphate + UDP-glucose ⇌ UDP-galactose + Glucose-1-phosphate | cytosol | 2.7.7.12 | coh:EAV92_00725 | -
UDP-D-galactopyranose furanomutase | UDP-galactose ⇌ UDP-D-galacto-1,4-furanose | cytosol | 5.4.99.9 | atm:ANT_29290 or leq:BCB68_03485 | -
4-epimerase | UDP-glucose ⇌ UDP-galactose | cytosol | 5.1.3.2 | cohn:KCTCHS21_46900 or baco:OXB_0094 or tco:Theco_0170 | -
D-Galactonate hydro-lyase | D-Galactonate → 2-Dehydro-3-deoxy-D-galactonate + H2O | cytosol | 4.2.1.6 | bgg:CFK41_14555 or pprt:ET464_05675 | -
Galactitol:NAD+ 2-oxidoreductase | Dulcose + NAD ⇌ D-Tagatose + NADH + H+ | cytosol | 1.1.1.16 | mam:Mesau_00523 | -
CTP:D-Tagatose 6-phosphate 1-phosphotransferase | D-Tagatose 6-phosphate + CTP ⇌ D-Tagatose 1,6-biphosphate + H+ + CDP | cytosol | 2.7.1.11 | cohn:KCTCHS21_19880 | -
ITP:D-Tagatose 6-phosphate 1-phosphotransferase | ITP + D-Tagatose 6-phosphate ⇌ H+ + IDP + D-Tagatose 1,6-biphosphate | cytosol | 2.7.1.11 | cohn:KCTCHS21_19880 | -
UTP:D-Tagatose 6-phosphate 1-phosphotransferase | UTP + D-Tagatose 6-phosphate ⇌ UDP + H+ + D-Tagatose 1,6-biphosphate | cytosol | 2.7.1.11 | cohn:KCTCHS21_19880 | -
ATP:D-tagatose-6-phosphate 1-phosphotransferase | ATP + D-Tagatose 6-phosphate ⇌ ADP + H+ + D-Tagatose 1,6-biphosphate | cytosol | 2.7.1.11, 2.7.1.144, 2.7.1.56 | cohn:KCTCHS21_19880 | -

Genes: pms:KNP414_06207, soi:I872_08150, kpnk:BN49_2708, lrs:PX52LOC_03356, pmw:B2K_21680, alus:STSP2_02529, fgg:FSB75_17425, ttj:TTHB032, cohn:KCTCHS21_24250, atm:ANT_29290, leq:BCB68_03485, cohn:KCTCHS21_46900, baco:OXB_0094, tco:Theco_0170, hba:Hbal_2466, bfb:VU15_05805, afl:Aflv_2767, vsh:BSZ05_18080, pbj:VN24_17010, psab:PSAB_09035, gwc:GWCH70_0704, dco:SAMEA4475696_1400, lan:Lacal_0669, kpj:N559_3834, pbj:VN24_17015, bkw:BkAM31D_09570, bmet:BMMGA3_04350, pib:BBD41_07995, pod:PODO_09090, ppsc:EHS13_09195, cai:Caci_5007, talb:FTW19_08060, meku:HUW50_14795, coh:EAV92_00725, coh:EAV92_00715, bgg:CFK41_14555, pprt:ET464_05675, mam:Mesau_00523, cohn:KCTCHS21_19880